Acylcarnitine oct-4-enedioylcarnitine (SMP0123378, PW124834)

Organism: Homo sapiens
Category: Metabolite Pathway / Metabolic

Description:
oct-4-enedioylcarnitine is an acylcarnitine. The general role of acylcarnitines is to transport acyl-groups, organic acids and fatty acids, from the cytoplasm into the mitochondria so that they can be broken down to produce energy. As part of this process, oct-4-enedioic acid is first transported into the cell via the long-chain fatty acid transport protein 1 (FATP1). Once inside the cell it undergoes a reaction to form an acyl-CoA derivative called oct-4-enedioyl-CoA. This reaction is facilitated by the long-chain fatty-acid CoA ligase 1 protein, which adds a CoA moiety to appropriate acyl groups. Many acyl-CoA groups will then further react with other zwitterionic compounds such as carnitine (to form acylcarnitines) and amino acids (to form acyl amides). The carnitine needed to form acylcarnitines inside the cell is transported into the cell by the organic cation/carnitine transporter 2. In forming an acylcarnitine derivative, oct-4-enedioyl-CoA reacts with L-carnitine to form oct-4-enedioylcarnitine. This reaction is catalyzed by carnitine O-palmitoyltransferase. This enzyme resides in the mitochondrial outer membrane. While this reaction takes place, the oct-4-enedioylcarnitine is moved into the mitochondrial intermembrane space. Following the reaction, the newly synthesized acylcarnitine is transported into the mitochondrial matrix by a mitochondrial carnitine/acylcarnitine carrier protein found in the mitochondrial inner membrane. Once in the matrix, oct-4-enedioylcarnitine can react with the carnitine O-palmitoyltransferase 2 enzyme found in the mitochondrial inner membrane to once again form oct-4-enedioyl-CoA and L-carnitine. oct-4-enedioyl-CoA then enters into the mitochondrial beta-oxidation pathway to form aceytl-CoA. Acetyl-CoA can go on to enter the TCA cycle, or it can react with L-carnitine to form L-acetylcarnitine in a reaction catalyzed by Carnitine O-acetyltransferase. This reaction can occur in both directions, and L-acetylcarnitine and CoA can react to form acetyl-CoA and L-carnitine in certain circumstances. Finally, acetyl-CoA in the cytosol can be catalyzed by acetyl-CoA carboxylase 1 to form malonyl-CoA, which inhibits the action of carnitine O-palmitoyltransferase 1, thereby preventing oct-4-enedioylcarnitine from forming and thereby preventing it from being transported into the mitochondria.

Reactions among these elements:
1. Malonyl-CoA => Acetyl-CoA + Carbon dioxide; catalyst: Malonyl-CoA decarboxylase, mitochondrial (MLYCD)
2. Acetyl-CoA + L-Carnitine <=> L-Acetylcarnitine + Coenzyme A; catalyst: Carnitine O-acetyltransferase (CRAT)
3. L-Acetylcarnitine + L-Carnitine => Acetyl-CoA + Coenzyme A; catalyst: Carnitine O-acetyltransferase (CRAT)
4. Acetyl-CoA => Malonyl-CoA; catalyst: Acetyl-CoA carboxylase 1 (ACACA)

Proteins:
Carnitine O-palmitoyltransferase 1, liver isoform (CPT1A, P50416); Long-chain fatty acid transport protein 1 (SLC27A1, Q6PCB7); Mitochondrial carnitine/acylcarnitine carrier protein (SLC25A20, O43772); Long-chain-fatty-acid--CoA ligase 1 (ACSL1, P33121); Acetyl-CoA carboxylase 1 (ACACA, Q13085); Malonyl-CoA decarboxylase, mitochondrial (MLYCD, O95822); Carnitine O-palmitoyltransferase 2, mitochondrial (CPT2, P23786); Carnitine O-acetyltransferase (CRAT, P43155); Transporter

Genes in the diagram:
SLC22A5

Compounds and other labels in the diagram:
Acetyl-CoA; Adenosine monophosphate; Adenosine triphosphate; Biotin; Carbon dioxide; Coenzyme A; Fatty Acids; L-Acetylcarnitine; L-Carnitine; Magnesium; Malonyl-CoA; Manganese; Pyrophosphate

References:
PMID 1607358, PMID 8584017, PMID 14702039, PMID 12189492, PMID 7892212